Organism: Burkholderia plantarii. Proteins placed by automatic annotation (unreviewed entries).

Sub-pathway: isopentenyl diphosphate from 1-deoxy-D-xylulose 5-phosphate
Step 1 of 6: 1-deoxy-D-xylulose-5-phosphate reductoisomerase (EC 1.1.1.267). Genes: dxr (BGL_1c24550, A0A0B6RU96)
  2-C-methyl-D-erythritol 4-phosphate + NADP(+) = 1-deoxy-D-xylulose 5-phosphate + NADPH + H(+) [RHEA:13717]
Step 3 of 6: 4-(cytidine 5'-diphospho)-2-C-methyl-D-erythritol kinase (EC 2.7.1.148). Genes: ispE (BGL_1c33000, A0A0B6S387)
  4-CDP-2-C-methyl-D-erythritol + ATP = 4-CDP-2-C-methyl-D-erythritol 2-phosphate + ADP + H(+) [RHEA:18437]
Step 4 of 6: 2-C-methyl-D-erythritol 2,4-cyclodiphosphate synthase (EC 4.6.1.12). Genes: ispF (BGL_1c23850, A0A0B6S3V2)
  4-CDP-2-C-methyl-D-erythritol 2-phosphate = 2-C-methyl-D-erythritol 2,4-cyclic diphosphate + CMP [RHEA:23864]
Step 5 of 6: (E)-4-hydroxy-3-methylbut-2-enyl-diphosphate synthase (flavodoxin) (EC 1.17.7.3). Genes: ispG (BGL_1c22400, A0A0B6RX56)
  (2E)-4-hydroxy-3-methylbut-2-enyl diphosphate + oxidized [flavodoxin] + H2O + 2 H(+) = 2-C-methyl-D-erythritol 2,4-cyclic diphosphate + reduced [flavodoxin] [RHEA:43604]
Step 6 of 6: 4-hydroxy-3-methylbut-2-enyl diphosphate reductase (EC 1.17.7.4). Genes: ispH (BGL_1c30060, A0A0B6RQ75), ispH (BGL_2c28830, A0A0B6S012)
  isopentenyl diphosphate + 2 oxidized [2Fe-2S]-[ferredoxin] + H2O = (2E)-4-hydroxy-3-methylbut-2-enyl diphosphate + 2 reduced [2Fe-2S]-[ferredoxin] + 2 H(+) [RHEA:24488]
  dimethylallyl diphosphate + 2 oxidized [2Fe-2S]-[ferredoxin] + H2O = (2E)-4-hydroxy-3-methylbut-2-enyl diphosphate + 2 reduced [2Fe-2S]-[ferredoxin] + 2 H(+) [RHEA:24825]

Pathway: isopentenyl diphosphate biosynthesis via DXP pathway (isoprenoid biosynthesis) in Burkholderia plantarii.
